Organism: Eragrostis curvula
Source: MapMan bin assignment (PLAZA 5.0)

Subgroup 1 (9):
EJB05_50543, EJB05_41242, EJB05_44788, EJB05_10471, EJB05_24938, EJB05_39533, EJB05_34749, EJB05_06879, EJB05_00870

Regulatory protein (3):
EJB05_20117, EJB05_23348, EJB05_45669

MapMan bin: RNA processing > RNA 3'-end processing > mRNA polyadenylation > poly(A) RNA polymerase activity
Identifier: 16.3.1.1
Parent bin: RNA processing > RNA 3'-end processing > mRNA polyadenylation
Child terms with annotated genes: RNA processing > RNA 3'-end processing > mRNA polyadenylation > poly(A) RNA polymerase activity > poly(A) RNA polymerase (9); RNA processing > RNA 3'-end processing > mRNA polyadenylation > poly(A) RNA polymerase activity > poly(A) RNA polymerase regulatory protein (3)
